Pyrimidine metabolism - Pogonomyrmex barbatus (red harvester ant)
KEGG pathway pbar00240
Organism: Pogonomyrmex barbatus (red harvester ant) (Eukaryotes > Animals > Insects > Hymenoptera)
Projected from a reference pathway through KEGG orthologs, so not all of it need apply to this organism.
Class: Metabolism > Nucleotide metabolism

Pyrimidine degradation, uracil => beta-alanine, thymine => 3-aminoisobutanoate (module M00046, complete in this genome)
1. Uracil <=> 5,6-Dihydrouracil. 5,6-Dihydrouracil + NADP+ <=> Uracil + NADPH + H+ (R00978, EC 1.3.1.2). Catalysed by dihydropyrimidine dehydrogenase (NADP+): su(r) (105429684).
2. 5,6-Dihydrouracil <=> 3-Ureidopropionate. 5,6-Dihydrouracil + H2O <=> 3-Ureidopropionate (R02269, EC 3.5.2.2). Catalysed by dihydropyrimidinase: CRMP (105423340).
3. 3-Ureidopropionate => beta-Alanine. 3-Ureidopropionate + H2O <=> beta-Alanine + CO2 + Ammonia (R00905, EC 3.5.1.6). Catalysed by beta-ureidopropionase: pyd3 (105430519).
4. New starting compound: Thymine <=> (R)-5,6-Dihydrothymine. (R)-5,6-Dihydrothymine + NADP+ <=> Thymine + NADPH + H+ (R01415, EC 1.3.1.2). Catalysed by dihydropyrimidine dehydrogenase (NADP+): su(r).
5. (R)-5,6-Dihydrothymine <=> (R)-3-Ureidoisobutyrate. (R)-5,6-Dihydrothymine + H2O <=> (R)-3-Ureidoisobutyrate (R03055, EC 3.5.2.2). Catalysed by dihydropyrimidinase: CRMP.
6. (R)-3-Ureidoisobutyrate => (R)-3-Amino-2-methylpropanoate. (R)-3-Ureidoisobutyrate + H2O <=> (R)-3-Amino-2-methylpropanoate + CO2 + Ammonia (R04666, EC 3.5.1.6). Catalysed by beta-ureidopropionase: pyd3.

Pyrimidine deoxyribonucleotide biosynthesis, UDP => dTTP (module M00938, complete in this genome)
1. UDP => dUDP. dUDP + Thioredoxin disulfide + H2O <=> Thioredoxin + UDP (R02018, EC 1.17.4.1). Catalysed by ribonucleoside-diphosphate reductase subunit M1: 105422118, 105423905; ribonucleoside-diphosphate reductase subunit M2: RnrS (105430864).
2. dUDP <=> dUTP. ATP + dUDP <=> ADP + dUTP (R02331, EC 2.7.4.6). Catalysed by nucleoside-diphosphate kinase: nmdyn-D7 (105422226), awd (105426064), 105426741; adenylate/nucleoside-diphosphate kinase: 105430218.
3. dUTP => dUMP. dUTP + H2O <=> dUMP + Diphosphate (R02100, EC 3.6.1.23). Catalysed by dUTP diphosphatase: 105422249.
4. dUMP => dTMP. dUMP + 5,10-Methylenetetrahydrofolate <=> Dihydrofolate + dTMP (R02101, EC 2.1.1.45). Catalysed by thymidylate synthase: Ts (105433013).
5. dTMP => dTDP. ATP + dTMP <=> ADP + dTDP (R02094, EC 2.7.4.9). Catalysed by dTMP kinase: 105425822.
6. dTDP <=> dTTP. ATP + dTDP <=> ADP + dTTP (R02093, EC 2.7.4.6). Catalysed by nucleoside-diphosphate kinase: nmdyn-D7, awd, 105426741; adenylate/nucleoside-diphosphate kinase: 105430218.

Pyrimidine ribonucleotide biosynthesis, UMP => UDP/UTP,CDP/CTP (module M00052, complete in this genome)
1. UMP <=> UDP. ATP + UMP <=> ADP + UDP (R00158, EC 2.7.4.14). Catalysed by UMP-CMP kinase: Dak1 (105433225).
2. UDP <=> UTP. ATP + UDP <=> ADP + UTP (R00156, EC 2.7.4.6). Catalysed by nucleoside-diphosphate kinase: nmdyn-D7, awd, 105426741; adenylate/nucleoside-diphosphate kinase: 105430218.
3. UTP => CTP. ATP + UTP + Ammonia <=> ADP + Orthophosphate + CTP (R00571, EC 6.3.4.2). Catalysed by CTP synthase: Ctps (105425216). Alternatively: ATP + UTP + L-Glutamine + H2O <=> ADP + Orthophosphate + CTP + L-Glutamate (R00573, EC 6.3.4.2). Catalysed by CTP synthase: Ctps.
4. CTP <=> CDP. ATP + CDP <=> ADP + CTP (R00570, EC 2.7.4.6). Catalysed by nucleoside-diphosphate kinase: nmdyn-D7, awd, 105426741; adenylate/nucleoside-diphosphate kinase: 105430218.

Deoxyribonucleotide biosynthesis, ADP/GDP/CDP/UDP => dATP/dGTP/dCTP/dUTP (module M00053, complete in this genome)
1. ADP => dADP. dADP + Thioredoxin disulfide + H2O <=> Thioredoxin + ADP (R02017, EC 1.17.4.1). Catalysed by ribonucleoside-diphosphate reductase subunit M1: 105422118, 105423905; ribonucleoside-diphosphate reductase subunit M2: RnrS.
2. dADP => dATP. ATP + dADP <=> ADP + dATP (R01137, EC 2.7.4.6). Catalysed by nucleoside-diphosphate kinase: nmdyn-D7, awd, 105426741; adenylate/nucleoside-diphosphate kinase: 105430218.
3. New starting compound: GDP => dGDP. dGDP + Thioredoxin disulfide + H2O <=> GDP + Thioredoxin (R02019, EC 1.17.4.1). Catalysed by ribonucleoside-diphosphate reductase subunit M1: 105422118, 105423905; ribonucleoside-diphosphate reductase subunit M2: RnrS.
4. dGDP => dGTP. ATP + dGDP <=> ADP + dGTP (R01857, EC 2.7.4.6). Catalysed by nucleoside-diphosphate kinase: nmdyn-D7, awd, 105426741; adenylate/nucleoside-diphosphate kinase: 105430218.
5. New starting compound: CDP => dCDP. dCDP + Thioredoxin disulfide + H2O <=> Thioredoxin + CDP (R02024, EC 1.17.4.1). Catalysed by ribonucleoside-diphosphate reductase subunit M1: 105422118, 105423905; ribonucleoside-diphosphate reductase subunit M2: RnrS.
6. dCDP <=> dCTP. ATP + dCDP <=> ADP + dCTP (R02326, EC 2.7.4.6). Catalysed by nucleoside-diphosphate kinase: nmdyn-D7, awd, 105426741; adenylate/nucleoside-diphosphate kinase: 105430218.
7. New starting compound: UDP => dUDP. Reaction R02018 (105422118, 105423905, RnrS), as in step 1 of module M00938.
8. dUDP <=> dUTP. Reaction R02331 (nmdyn-D7, awd, 105426741, 105430218), as in step 2 of module M00938.

Further reactions
* (S)-Dihydroorotate <=> Orotate. (S)-Dihydroorotate + Quinone <=> Orotate + Hydroquinone (R01868, EC 1.3.5.2). Catalysed by dihydroorotate dehydrogenase: Dhod (105432482).
* Orotate + 5-Phospho-alpha-D-ribose 1-diphosphate <=> Orotidine 5'-phosphate. Orotidine 5'-phosphate + Diphosphate <=> Orotate + 5-Phospho-alpha-D-ribose 1-diphosphate (R01870, EC 2.4.2.10). Catalysed by uridine monophosphate synthetase: r-l (105424712).
* Orotidine 5'-phosphate => UMP. Orotidine 5'-phosphate <=> UMP + CO2 (R00965, EC 4.1.1.23). Catalysed by uridine monophosphate synthetase: r-l.
* UMP => Uridine. UMP + H2O <=> Uridine + Orthophosphate (R00963, EC 3.1.3.5). Catalysed by 5'-nucleotidase: Nt5b (105428248); 5'-nucleotidase: 105423475.
* Uridine => UMP. ATP + Uridine <=> ADP + UMP (R00964, EC 2.7.1.48). Catalysed by uridine kinase: Uck (105424154), 105433922.
* Uracil <=> Pseudouridine 5'-phosphate. Uracil + D-Ribose 5-phosphate <=> Pseudouridine 5'-phosphate + H2O (R01055, EC 4.2.1.70). Catalysed by pseudouridylate synthase / pseudouridine kinase: 105424996.
* Uridine => UMP. UTP + Uridine <=> UDP + UMP (R00967). Catalysed by uridine kinase: Uck, 105433922.
* Uridine => UMP. GTP + Uridine <=> GDP + UMP (R00968, EC 2.7.1.48). Catalysed by uridine kinase: Uck, 105433922.
* Uridine => UMP. ITP + Uridine <=> IDP + UMP (R00970). Catalysed by uridine kinase: Uck, 105433922.
* Uridine <=> Uracil. Uridine + Orthophosphate <=> Uracil + alpha-D-Ribose 1-phosphate (R01876, EC 2.4.2.3). Catalysed by uridine phosphorylase: 105424767.
* Uridine => UMP. dGTP + Uridine <=> dGDP + UMP (R01880). Catalysed by uridine kinase: Uck, 105433922.
* Uridine => UMP. dTTP + Uridine <=> dTDP + UMP (R02097). Catalysed by uridine kinase: Uck, 105433922.
* Uridine => UMP. dCTP + Uridine <=> dCDP + UMP (R02327). Catalysed by uridine kinase: Uck, 105433922.
* Uridine => UMP. dUTP + Uridine <=> dUDP + UMP (R02332). Catalysed by uridine kinase: Uck, 105433922.
* UDP => UMP. UDP + H2O <=> UMP + Orthophosphate (R00155, EC 3.6.1.6). Catalysed by ectonucleoside triphosphate diphosphohydrolase 5/6: 105427742; soluble calcium-activated nucleotidase 1: 105424644.
* dUMP => dUDP. ATP + dUMP <=> ADP + dUDP (R02098, EC 2.7.4.9). Catalysed by dTMP kinase: 105425822.
* dUMP => Deoxyuridine. dUMP + H2O <=> Deoxyuridine + Orthophosphate (R02102, EC 3.1.3.5, 3.1.3.89). Catalysed by 5'-nucleotidase: Nt5b; 5'-deoxynucleotidase: 105433788; 5'-nucleotidase: 105423475.
* Deoxyuridine => dUMP. ATP + Deoxyuridine <=> ADP + dUMP (R02099, EC 2.7.1.145). Catalysed by deoxynucleoside kinase: dnk (105422323), 105427465.
* Deoxyuridine <=> Uracil. Deoxyuridine + Orthophosphate <=> Uracil + 2-Deoxy-D-ribose 1-phosphate (R02484, EC 2.4.2.3). Catalysed by uridine phosphorylase: 105424767.
* dTMP => Thymidine. dTMP + H2O <=> Thymidine + Orthophosphate (R01569, EC 3.1.3.5, 3.1.3.89). Catalysed by 5'-nucleotidase: Nt5b; 5'-deoxynucleotidase: 105433788; 5'-nucleotidase: 105423475.
* Thymidine => dTMP. ATP + Thymidine <=> ADP + dTMP (R01567, EC 2.7.1.145). Catalysed by deoxynucleoside kinase: dnk, 105427465.
* Cytidine => CMP. ATP + Cytidine <=> ADP + CMP (R00513, EC 2.7.1.48). Catalysed by uridine kinase: Uck, 105433922.
* CMP => Cytidine. CMP + H2O <=> Cytidine + Orthophosphate (R00511, EC 3.1.3.5). Catalysed by 5'-nucleotidase: Nt5b; 5'-nucleotidase: 105423475.
* Cytidine => CMP. UTP + Cytidine <=> UDP + CMP (R00516). Catalysed by uridine kinase: Uck, 105433922.
* CMP <=> CDP. ATP + CMP <=> ADP + CDP (R00512, EC 2.7.4.14). Catalysed by UMP-CMP kinase: Dak1.
* dCMP => dUMP. dCMP + H2O <=> dUMP + Ammonia (R01663, EC 3.5.4.12). Catalysed by dCMP deaminase: 105432019.
* dCMP => Deoxycytidine. dCMP + H2O <=> Deoxycytidine + Orthophosphate (R01664, EC 3.1.3.5, 3.1.3.89). Catalysed by 5'-nucleotidase: Nt5b; 5'-deoxynucleotidase: 105433788; 5'-nucleotidase: 105423475.
* Deoxycytidine => dCMP. ATP + Deoxycytidine <=> ADP + dCMP (R01666, EC 2.7.1.145). Catalysed by deoxynucleoside kinase: dnk, 105427465.
* dCMP <=> dCDP. ATP + dCMP <=> ADP + dCDP (R01665, EC 2.7.4.14). Catalysed by UMP-CMP kinase: Dak1.
* 2'-Deoxy-5-hydroxymethylcytidine-5'-diphosphate => 2'-Deoxy-5-hydroxymethylcytidine-5'-triphosphate. 2'-Deoxy-5-hydroxymethylcytidine-5'-diphosphate + ATP <=> 2'-Deoxy-5-hydroxymethylcytidine-5'-triphosphate + ADP (R00139, EC 2.7.4.6). Catalysed by nucleoside-diphosphate kinase: nmdyn-D7, awd, 105426741.
* Deoxycytidine => Deoxyuridine. Deoxycytidine + H2O <=> Deoxyuridine + Ammonia (R02485, EC 3.5.4.5). Catalysed by cytidine deaminase: 105424519.
* Cytidine => CMP. GTP + Cytidine <=> GDP + CMP (R00517, EC 2.7.1.48). Catalysed by uridine kinase: Uck, 105433922.
* Cytidine => CMP. dATP + Cytidine <=> dADP + CMP (R01548). Catalysed by uridine kinase: Uck, 105433922.
* Cytidine => Uridine. Cytidine + H2O <=> Uridine + Ammonia (R01878, EC 3.5.4.5). Catalysed by cytidine deaminase: 105424519.
* Cytidine => CMP. dGTP + Cytidine <=> dGDP + CMP (R02091). Catalysed by uridine kinase: Uck, 105433922.
* Cytidine => CMP. dCTP + Cytidine <=> dCDP + CMP (R02371). Catalysed by uridine kinase: Uck, 105433922.
* Cytidine => CMP. dUTP + Cytidine <=> dUDP + CMP (R02372). Catalysed by uridine kinase: Uck, 105433922.
* P1,P4-Bis(5'-uridyl) tetraphosphate => UTP. P1,P4-Bis(5'-uridyl) tetraphosphate + H2O <=> UTP + UMP (R00969, EC 3.6.1.17). Catalysed by bis(5'-nucleosidyl)-tetraphosphatase: Apf (105430835).
* Pseudouridine => Pseudouridine 5'-phosphate. ATP + Pseudouridine <=> ADP + Pseudouridine 5'-phosphate (R03315, EC 2.7.1.83). Catalysed by pseudouridylate synthase / pseudouridine kinase: 105424996.

Modules complete in this genome
* Pyrimidine degradation, uracil => beta-alanine, thymine => 3-aminoisobutanoate (M00046)
* Pyrimidine ribonucleotide biosynthesis, UMP => UDP/UTP,CDP/CTP (M00052)
* Deoxyribonucleotide biosynthesis, ADP/GDP/CDP/UDP => dATP/dGTP/dCTP/dUTP (M00053)
* Pyrimidine deoxyribonucleotide biosynthesis, UDP => dTTP (M00938)
